Triacylglycerol biosynthesis in Tistlia consotensis USBA 355

Class: Glycerolipid metabolism. Proteins placed by automatic annotation (unreviewed entries).

Member: diacylglycerol O-acyltransferase (EC 2.3.1.20). Genes: SAMN05428998_13229 (A0A1Y6CSK9)
  an acyl-CoA + a 1,2-diacyl-sn-glycerol = a triacyl-sn-glycerol + CoA [RHEA:10868]
